EMBL GEMs Auraticoccus monumenti MON 2 2: Transport
Organism: Auraticoccus monumenti MON 2 2
67 reactions and 54 genes.
The model file names no subsystems; reactions are grouped by the subsystem or pathway that their identifiers have in BiGG, VMH, KEGG or MetaCyc, so a group may be only a fragment of its pathway.

reaction | equation | compartment | EC | gene rule | PMID
2 Phosphoglycolate transport inout via proton symport | H+ [extracellular space] + 2-Phosphoglycolate [extracellular space] ⇌ 2-Phosphoglycolate [cytosol] + H+ [cytosol] | several | - | - | -
5 Methylthio D ribose transport inout via proton symport | 5-Methylthio-D-ribose [extracellular space] + H+ [extracellular space] ⇌ 5-Methylthio-D-ribose [cytosol] + H+ [cytosol] | several | - | - | -
L arabinitol transport via passive diffusion | L Arabinitol [extracellular space] ⇌ L Arabinitol [cytosol] | several | - | - | -
L asparagine reversible transport via proton symport | L-Asparagine [extracellular space] + H+ [extracellular space] ⇌ L-Asparagine [cytosol] + H+ [cytosol] | several | - | - | -
Calcium efflux  via ABC system | ATP [cytosol] + Calcium [cytosol] + H2O [cytosol] → ADP [cytosol] + H+ [cytosol] + Phosphate [cytosol] + Calcium [extracellular space] | several | 3.6.3, 3.6.3.8 | WP_090596972.1 | -
Choline sulfate transport in via ABC system | ATP [cytosol] + H2O [cytosol] + Choline sulfate [extracellular space] → ADP [cytosol] + H+ [cytosol] + Phosphate [cytosol] + Choline sulfate [cytosol] | several | - | - | -
Chloride transport via proton antiport (2:1) (periplasm) | H+ [cytosol] + 2 Chloride [extracellular space] ⇌ 2 Chloride [cytosol] + H+ [extracellular space] | several | - | - | -
Cobalt (Co+2) transport via diffusion (extracellular to cytoplasm) | Co2+ [cytosol] ⇌ Co2+ [extracellular space] | several | - | WP_090589480.1 | -
Cytosine transport in via proton symport | Cytosine [extracellular space] + H+ [extracellular space] → Cytosine [cytosol] + H+ [cytosol] | several | - | WP_090590010.1 | -
L cystine transport via ABC system | ATP [cytosol] + H2O [cytosol] + L-Cystathionine [extracellular space] → ADP [cytosol] + L-Cystathionine [cytosol] + H+ [cytosol] + Phosphate [cytosol] | several | - | - | -
Diacetyl transport out via proton antiport | H+ [extracellular space] + Diacetyl [cytosol] → H+ [cytosol] + Diacetyl [extracellular space] | several | - | - | -
Dodecanoate transport via proton symport | Dodecanoate (n-C12:0) [periplasm] + H+ [periplasm] → Dodecanoate (n-C12:0) [cytosol] + H+ [cytosol] | several | - | - | -
Dextrin transport in via proton symport | H+ [extracellular space] + Dextrin [extracellular space] → H+ [cytosol] + Dextrin [cytosol] | several | - | - | -
Dipeptide transport via ABC system  cgly | ATP [cytosol] + H2O [cytosol] + Cys-Gly [extracellular space] → ADP [cytosol] + Cys-Gly [cytosol] + H+ [cytosol] + Phosphate [cytosol] | several | - | WP_090591264.1 and WP_090592978.1 and WP_090594067.1 and WP_090594069.1 | -
Iron (II) transport via ABC system | ATP [cytosol] + H2O [cytosol] + Fe2+ [extracellular space] → ADP [cytosol] + Fe2+ [cytosol] + H+ [cytosol] + Phosphate [cytosol] | several | - | WP_090589977.1 and WP_090592077.1 | -
Iron (III) transport via ABC system | ATP [cytosol] + H2O [cytosol] + Fe3+ [extracellular space] → ADP [cytosol] + Fe3+ [cytosol] + H+ [cytosol] + Phosphate [cytosol] | several | 3.6.3.30 | WP_090589977.1 and WP_090592077.1 | -
Folate transport via proton simport | H+ [extracellular space] + Folate [extracellular space] ⇌ H+ [cytosol] + Folate [cytosol] | several | - | - | -
D-glucose transport via ABC system | ATP [cytosol] + H2O [cytosol] + D-Glucose [extracellular space] → ADP [cytosol] + D-Glucose [cytosol] + H+ [cytosol] + Phosphate [cytosol] | several | 3.6.3.17 | WP_090591694.1 and WP_090591695.1 and WP_090597210.1 | -
D-glucuronate transport via proton symport, reversible | D-Glucuronate [extracellular space] + H+ [extracellular space] ⇌ D-Glucuronate [cytosol] + H+ [cytosol] | several | - | - | -
L-glutamate transport via ABC system | ATP [cytosol] + H2O [cytosol] + L-Glutamate [extracellular space] → ADP [cytosol] + L-Glutamate [cytosol] + H+ [cytosol] + Phosphate [cytosol] | several | 3.6.3.21 | WP_090590137.1 and WP_090595040.1 | -
L glutamate transport via proton symport  reversible | L-Glutamate [extracellular space] + H+ [extracellular space] ⇌ L-Glutamate [cytosol] + H+ [cytosol] | several | - | WP_090589706.1 | -
Glucan transport via ATP transporter | ATP [cytosol] + H2O [cytosol] + Beta-1,3/1,4-glucan (Barley, n=6, Glc beta1->3,4 Glc) [extracellular space] → ADP [cytosol] + H+ [cytosol] + Phosphate [cytosol] + Beta-1,3/1,4-glucan (Barley, n=6, Glc beta1->3,4 Glc) [cytosol] | several | - | - | -
Glucan transport via ATP transporter | ATP [cytosol] + H2O [cytosol] + Beta-1,3/1,4-glucan (Barley, n=4, Glc beta1->3,4 Glc) [extracellular space] → ADP [cytosol] + H+ [cytosol] + Phosphate [cytosol] + Beta-1,3/1,4-glucan (Barley, n=4, Glc beta1->3,4 Glc) [cytosol] | several | - | - | -
Na+/glutamate symport | L-Glutamate [extracellular space] + Sodium [extracellular space] → L-Glutamate [cytosol] + Sodium [cytosol] | several | - | WP_090589706.1 | -
Glycine betaine transport via proton symport, reversible | Glycine betaine [extracellular space] + H+ [extracellular space] ⇌ Glycine betaine [cytosol] + H+ [cytosol] | several | - | WP_090593729.1 | -
Sn-Glycerol 3-phosphate transport via ABC system | ATP [cytosol] + H2O [cytosol] + Glycerol 3-phosphate [extracellular space] → ADP [cytosol] + Glycerol 3-phosphate [cytosol] + H+ [cytosol] + Phosphate [cytosol] | several | 3.6.3.20 | WP_090590383.1 and WP_090590520.1 and WP_090591393.1 | -
Hexadecanoate transport via proton symport | H+ [periplasm] + Hexadecanoate (n-C16:0) [periplasm] → H+ [cytosol] + Hexadecanoate (n-C16:0) [cytosol] | several | - | WP_090591638.1 | -
L histidine reversible transport via proton symport | H+ [extracellular space] + L-Histidine [extracellular space] ⇌ H+ [cytosol] + L-Histidine [cytosol] | several | - | WP_090591271.1 | -
Inositol transport in via proton symport | H+ [extracellular space] + Myo-Inositol [extracellular space] ⇌ H+ [cytosol] + Myo-Inositol [cytosol] | several | - | WP_090591938.1 | -
Potassium ABC transporter | ATP [cytosol] + H2O [cytosol] + Potassium [extracellular space] → ADP [cytosol] + H+ [cytosol] + Potassium [cytosol] + Phosphate [cytosol] | several | 3.6.3.12 | WP_090589519.1 and WP_090589522.1 and WP_090589523.1 | -
Lactose transport via ABC system (import) | ATP [cytosol] + H2O [cytosol] + Lactose [extracellular space] → ADP [cytosol] + H+ [cytosol] + Lactose [cytosol] + Phosphate [cytosol] | several | - | (WP_090592714.1 and WP_090592717.1 and WP_090596201.1) or (WP_090595846.1 and WP_090595847.1 and WP_090597159.1) | -
L LACt3 | L-Lactate [cytosol] + H+ [extracellular space] → H+ [cytosol] + L-Lactate [extracellular space] | several | - | WP_090596429.1 | -
Laminoribiose transport via ABC-transporter | ATP [cytosol] + H2O [cytosol] + Laminaribiose [extracellular space] → ADP [cytosol] + H+ [cytosol] + Phosphate [cytosol] + Laminaribiose [cytosol] | several | - | - | -
Maltose transport via ABC system | ATP [cytosol] + H2O [cytosol] + Maltose [extracellular space] → ADP [cytosol] + H+ [cytosol] + Maltose [cytosol] + Phosphate [cytosol] | several | 3.6.3.19 | (WP_090591694.1 and WP_090591695.1 and WP_090597210.1) or (WP_090593024.1 and WP_090593027.1 and WP_090596587.1) | -
MALTHPabc | ATP [cytosol] + H2O [cytosol] + Maltoheptaose [extracellular space] → ADP [cytosol] + H+ [cytosol] + Maltoheptaose [cytosol] + Phosphate [cytosol] | several | - | WP_090591694.1 and WP_090591695.1 and WP_090597210.1 | -
Mannotetraose transport via ABC transporter | ATP [cytosol] + H2O [cytosol] + Mannotetraose [extracellular space] → ADP [cytosol] + H+ [cytosol] + Phosphate [cytosol] + Mannotetraose [cytosol] | several | - | - | -
Magnesium transport in/out via permease (no H+) | Magnesium [extracellular space] → Magnesium [cytosol] | several | - | WP_090589480.1 or WP_090594127.1 | -
Manganese transport in via proton symport | H+ [extracellular space] + Mn2+ [extracellular space] → H+ [cytosol] + Mn2+ [cytosol] | several | - | WP_090591327.1 | -
Molybdate transport via ABC system | ATP [cytosol] + H2O [cytosol] + Molybdate [extracellular space] → ADP [cytosol] + H+ [cytosol] + Molybdate [cytosol] + Phosphate [cytosol] | several | 3.6.3.29 | - | -
Methanesulfonate transport via ABC system | ATP [cytosol] + H2O [cytosol] + Methanesulfonate [extracellular space] → ADP [cytosol] + H+ [cytosol] + Methanesulfonate [cytosol] + Phosphate [cytosol] | several | - | - | -
Sodium proton antiporter (H:NA is 2) | Sodium [cytosol] + 2 H+ [extracellular space] → 2 H+ [cytosol] + Sodium [extracellular space] | several | - | WP_090596154.1 | -
Nitrate transport in via nitrite antiport | Nitrite [cytosol] + Nitrate [extracellular space] → Nitrate [cytosol] + Nitrite [extracellular space] | several | - | - | -
O-antigen unit (O5) translocase | H+ [periplasm] + Undecaprenyl diphosphate galactose-rhamnose-mannose-abequose-acetyl [cytosol] → H+ [cytosol] + Undecaprenyl diphosphate galactose-rhamnose-mannose-abequose-acetyl [periplasm] | several | - | - | -
O-antigen unit (O5) translocase | Undecaprenyl diphosphate galactose-rhamnose-mannose-abequose-acetyl [periplasm] → Undecaprenyl diphosphate galactose-rhamnose-mannose-abequose-acetyl [extracellular space] | several | - | - | -
Octadecanoate transport via proton symport | H+ [periplasm] + Octadecanoate (n-C18:0) [periplasm] → H+ [cytosol] + Octadecanoate (n-C18:0) [cytosol] | several | - | - | -
Octadecenoate transport via proton symport | H+ [periplasm] + Octadecenoate (n-C18:1) [periplasm] → H+ [cytosol] + Octadecenoate (n-C18:1) [cytosol] | several | - | - | -
Pdima translocase | Phthiocerol dimycocerosate A (Mtb) [cytosol] → Phthiocerol dimycocerosate A (Mtb) [extracellular space] | several | - | - | -
Phosphate transport via ABC system | ATP [cytosol] + H2O [cytosol] + Phosphate [extracellular space] → ADP [cytosol] + H+ [cytosol] + 2 Phosphate [cytosol] | several | 3.6.3.27 | WP_090596085.1 | -
Raffinose transport in via proton symport | H+ [extracellular space] + Raffinose [extracellular space] → H+ [cytosol] + Raffinose [cytosol] | several | - | - | -
D-ribose transport via ABC system | ATP [cytosol] + H2O [cytosol] + D-Ribose [extracellular space] → ADP [cytosol] + H+ [cytosol] + Phosphate [cytosol] + D-Ribose [cytosol] | several | 3.6.3.17 | WP_090591694.1 and WP_090591695.1 and WP_090597210.1 | -
L-rhamnose transport (ATP-dependent) | ATP [cytosol] + H2O [cytosol] + L-Rhamnose [extracellular space] → ADP [cytosol] + H+ [cytosol] + Phosphate [cytosol] + L-Rhamnose [cytosol] | several | - | WP_090595139.1 and WP_090595140.1 and WP_090595142.1 and WP_090595144.1 and WP_090595145.1 | -
SKMt2 | H+ [extracellular space] + Shikimate [extracellular space] ⇌ H+ [cytosol] + Shikimate [cytosol] | several | - | WP_090590082.1 | -
Sulfate transport in via proton symport | H+ [extracellular space] + Sulfate [extracellular space] → H+ [cytosol] + Sulfate [cytosol] | several | - | WP_090591559.1 | -
Sucrose transport via PEP:Pyr PTS | Phosphoenolpyruvate [cytosol] + Sucrose [extracellular space] → Pyruvate [cytosol] + Sucrose 6-phosphate [cytosol] | several | - | - | -
Taurine transport via ABC system | ATP [cytosol] + H2O [cytosol] + Taurine [extracellular space] → ADP [cytosol] + H+ [cytosol] + Phosphate [cytosol] + Taurine [cytosol] | several | 3.6.3.36 | - | -
L threonine reversible transport via proton symport | H+ [extracellular space] + L-Threonine [extracellular space] ⇌ H+ [cytosol] + L-Threonine [cytosol] | several | - | WP_090596214.1 | -
Trehalose  transport via ABC system | ATP [cytosol] + H2O [cytosol] + Trehalose [extracellular space] → ADP [cytosol] + H+ [cytosol] + Phosphate [cytosol] + Trehalose [cytosol] | several | - | WP_090591694.1 and WP_090591695.1 and WP_090597210.1 | -
Tetradecanoate transport via proton symport | H+ [periplasm] + Tetradecanoate (n-C14:0) [periplasm] → H+ [cytosol] + Tetradecanoate (n-C14:0) [cytosol] | several | - | - | -
Trithionate transport | Trithionate [extracellular space] → Trithionate [periplasm] | several | - | - | -
Uracil transport in via proton symport | H+ [extracellular space] + Uracil [extracellular space] → H+ [cytosol] + Uracil [cytosol] | several | - | WP_090589991.1 | -
Xylotriose ABC transport | ATP [cytosol] + H2O [cytosol] + Xylotriose [extracellular space] → ADP [cytosol] + H+ [cytosol] + Phosphate [cytosol] + Xylotriose [cytosol] | several | - | - | -
D-xylose transport via ABC system | ATP [cytosol] + H2O [cytosol] + D-Xylose [extracellular space] → ADP [cytosol] + H+ [cytosol] + Phosphate [cytosol] + D-Xylose [cytosol] | several | - | (WP_090590766.1 and WP_090596264.1 and WP_090596265.1) or (WP_090591694.1 and WP_090591695.1 and WP_090597210.1) | -
Oligo-xylan ABC transport | ATP [cytosol] + H2O [cytosol] + Xylan (4 backbone units, 1 glcur side chain) [extracellular space] → ADP [cytosol] + H+ [cytosol] + Phosphate [cytosol] + Xylan (4 backbone units, 1 glcur side chain) [cytosol] | several | - | - | -
Xylobiose ABC transport | ATP [cytosol] + H2O [cytosol] + Xylobiose [extracellular space] → ADP [cytosol] + H+ [cytosol] + Phosphate [cytosol] + Xylobiose [cytosol] | several | - | - | -
Zinc transport out via antiport | Zinc [cytosol] + H+ [extracellular space] + Potassium [extracellular space] → H+ [cytosol] + Potassium [cytosol] + Zinc [extracellular space] | several | - | WP_090596578.1 | -
Copper transport via ABC system | ATP [cytosol] + H2O [cytosol] + Cu2+ [extracellular space] → ADP [cytosol] + Cu2+ [cytosol] + H+ [cytosol] + Phosphate [cytosol] | several | 3.6.3.4 | WP_090596491.1 | -
Copper export via ATPase | ATP [cytosol] + Cu2+ [cytosol] + H2O [cytosol] → ADP [cytosol] + H+ [cytosol] + Phosphate [cytosol] + Cu2+ [extracellular space] | several | 3.6.3.4 | WP_090589949.1 or WP_090596491.1 | -

Genes: WP_090596972.1, WP_090589480.1, WP_090590010.1, WP_090596491.1, WP_090589949.1, WP_090591264.1, WP_090592978.1, WP_090594067.1, WP_090594069.1, WP_090589977.1, WP_090592077.1, WP_090591694.1, WP_090591695.1, WP_090597210.1, WP_090590137.1, WP_090595040.1, WP_090589706.1, WP_090593729.1, WP_090590383.1, WP_090590520.1, WP_090591393.1, WP_090591638.1, WP_090591271.1, WP_090591938.1, WP_090589519.1, WP_090589522.1, WP_090589523.1, WP_090592714.1, WP_090592717.1, WP_090596201.1, WP_090595846.1, WP_090595847.1, WP_090597159.1, WP_090596429.1, WP_090593024.1, WP_090593027.1, WP_090596587.1, WP_090594127.1, WP_090591327.1, WP_090596154.1, WP_090596085.1, WP_090595139.1, WP_090595140.1, WP_090595142.1, WP_090595144.1, WP_090595145.1, WP_090590082.1, WP_090591559.1, WP_090596214.1, WP_090589991.1, WP_090590766.1, WP_090596264.1, WP_090596265.1, WP_090596578.1